A KEGG organism pathway
Organism: Methanohalophilus mahii (Prokaryotes > Archaea > Methanobacteriota > Methanohalophilus)
Derived from the reference map by orthology, which does not show that the pathway is active here.

Genes
- Mmah_0530: DNA-directed RNA polymerase, subunit B' [K03044; EC 2.7.7.6]
- Mmah_0529: DNA-directed RNA polymerase, subunit B' [K03045; EC 2.7.7.6]
- Mmah_0531: DNA-directed RNA polymerase, subunit A' [K03041; EC 2.7.7.6]
- Mmah_0532: DNA-directed RNA polymerase, subunit A' [K03042; EC 2.7.7.6]
- Mmah_1242: DNA-directed RNA polymerase, subunit D [K03047; EC 2.7.7.6]
- Mmah_1744: DNA-directed RNA polymerase, subunit L [K03056; EC 2.7.7.6]
- Mmah_0490: DNA-directed RNA polymerase, subunit E' [K03049; EC 2.7.7.6]
- Mmah_1030: DNA-directed RNA polymerase, subunit F [K03051; EC 2.7.7.6]
- Mmah_0528: DNA-directed RNA polymerase, subunit H [K03053; EC 2.7.7.6]
- Mmah_1546: DNA-directed RNA polymerase, subunit K [K03055; EC 2.7.7.6]
- Mmah_1545: DNA-directed RNA polymerase, subunit N [K03058; EC 2.7.7.6]
- Mmah_0799: DNA-directed RNA polymerase, subunit P [K03059; EC 2.7.7.6]

This pathway is RNA polymerase - Methanohalophilus mahii.
KEGG pathway mmh03020
Class: Genetic Information Processing > Transcription
